Organism: Salegentibacter salinarum. Proteins placed by automatic annotation (unreviewed entries).

Sub-pathway: (S)-tetrahydrodipicolinate from L-aspartate
Step 1 of 4: aspartate kinase (EC 2.7.2.4). Genes: APR41_06595 (A0A2N0TQX3), APR41_02310 (A0A2N0U480)
  L-aspartate + ATP = 4-phospho-L-aspartate + ADP [RHEA:23776]
Step 1 of 4: aspartate kinase (EC 2.7.2.4); homoserine dehydrogenase (EC 1.1.1.3). Genes: APR41_08225 (A0A2N0TPW2)
  L-aspartate + ATP = 4-phospho-L-aspartate + ADP [RHEA:23776]
  L-homoserine + NAD(+) = L-aspartate 4-semialdehyde + NADH + H(+) [RHEA:15757]
  L-homoserine + NADP(+) = L-aspartate 4-semialdehyde + NADPH + H(+) [RHEA:15761]
Step 2 of 4: aspartate-semialdehyde dehydrogenase (EC 1.2.1.11). Genes: asd (APR41_00870, A0A2N0U3H0)
  L-aspartate 4-semialdehyde + phosphate + NADP(+) = 4-phospho-L-aspartate + NADPH + H(+) [RHEA:24284]
Step 3 of 4: 4-hydroxy-tetrahydrodipicolinate synthase (EC 4.3.3.7). Genes: dapA (APR41_14765, A0A2N0TZR8)
  L-aspartate 4-semialdehyde + pyruvate = (2S,4S)-4-hydroxy-2,3,4,5-tetrahydrodipicolinate + H2O + H(+) [RHEA:34171]
Step 4 of 4: 4-hydroxy-tetrahydrodipicolinate reductase (EC 1.17.1.8). Genes: dapB (APR41_08455, A0A2N0TQ13)
  (S)-2,3,4,5-tetrahydrodipicolinate + NAD(+) + H2O = (2S,4S)-4-hydroxy-2,3,4,5-tetrahydrodipicolinate + NADH + H(+) [RHEA:35323]
  (S)-2,3,4,5-tetrahydrodipicolinate + NADP(+) + H2O = (2S,4S)-4-hydroxy-2,3,4,5-tetrahydrodipicolinate + NADPH + H(+) [RHEA:35331]

Sub-pathway: DL-2,6-diaminopimelate from LL-2,6-diaminopimelate
Step 1 of 1: diaminopimelate epimerase (EC 5.1.1.7). Genes: dapF (APR41_14865, A0A2N0TZT8)
  (2S,6S)-2,6-diaminopimelate = meso-2,6-diaminopimelate [RHEA:15393]

Sub-pathway: L-lysine from DL-2,6-diaminopimelate
Step 1 of 1: diaminopimelate decarboxylase (EC 4.1.1.20). Genes: lysA (APR41_14585, A0A2N0TZV1)
  meso-2,6-diaminopimelate + H(+) = L-lysine + CO2 [RHEA:15101]

Pathway: L-lysine biosynthesis via DAP pathway (amino-acid biosynthesis) in Salegentibacter salinarum.
